# Carbon fixation in photosynthetic organisms - Corynebacterium ihumii
KEGG pathway cihu00710
Organism: Corynebacterium ihumii (Prokaryotes > Bacteria > Actinomycetota > Corynebacterium)
The steps and any description are KEGG's general ones. This genome's genes are matched to them by orthology.
Class: Metabolism > Energy metabolism

Reductive pentose phosphate cycle (Calvin cycle) (module M00165, partly present)
Step 1: CO2 + D-Ribulose 1,5-bisphosphate => 3-Phospho-D-glycerate. Reaction R00024. No gene is listed for this step.
Step 2: 3-Phospho-D-glycerate => 3-Phospho-D-glyceroyl phosphate. ATP + 3-Phospho-D-glycerate <=> ADP + 3-Phospho-D-glyceroyl phosphate (R01512, EC 2.7.2.3). Catalysed by phosphoglycerate kinase: pgk (CIHUM_06025).
Step 3: 3-Phospho-D-glyceroyl phosphate => D-Glyceraldehyde 3-phosphate. D-Glyceraldehyde 3-phosphate + Orthophosphate + NAD+ <=> 3-Phospho-D-glyceroyl phosphate + NADH + H+ (R01061, EC 1.2.1.12). Catalysed by glyceraldehyde 3-phosphate dehydrogenase (phosphorylating): gap1 (CIHUM_03740), gap2 (CIHUM_06030).
Step 4: D-Glyceraldehyde 3-phosphate <=> Glycerone phosphate (R01015, EC 5.3.1.1). Catalysed by triosephosphate isomerase (TIM): tpiA (CIHUM_06020).
Step 5: D-Glyceraldehyde 3-phosphate + Glycerone phosphate => D-Fructose 1,6-bisphosphate. D-Fructose 1,6-bisphosphate <=> Glycerone phosphate + D-Glyceraldehyde 3-phosphate (R01068, EC 4.1.2.13). Catalysed by fructose-bisphosphate aldolase, class II: fba (CIHUM_09725).
Step 6: D-Fructose 1,6-bisphosphate => D-Fructose 6-phosphate. D-Fructose 1,6-bisphosphate + H2O <=> D-Fructose 6-phosphate + Orthophosphate (R00762, EC 3.1.3.11). Catalysed by fructose-1,6-bisphosphatase II: glpX (CIHUM_04075).
Step 7: D-Fructose 6-phosphate + D-Glyceraldehyde 3-phosphate <=> D-Erythrose 4-phosphate + D-Xylulose 5-phosphate (R01067, EC 2.2.1.1). Catalysed by transketolase: tkt (CIHUM_05990).
Step 8: D-Erythrose 4-phosphate + Glycerone phosphate => Sedoheptulose 1,7-bisphosphate. Sedoheptulose 1,7-bisphosphate <=> Glycerone phosphate + D-Erythrose 4-phosphate (R01829, EC 4.1.2.13). Catalysed by fructose-bisphosphate aldolase, class II: fba.
Step 9: From the product of step 7: D-Erythrose 4-phosphate + D-Fructose 6-phosphate => Sedoheptulose 7-phosphate + D-Glyceraldehyde 3-phosphate. Sedoheptulose 7-phosphate + D-Glyceraldehyde 3-phosphate <=> D-Erythrose 4-phosphate + D-Fructose 6-phosphate (R08575, EC 2.2.1.2). Catalysed by transaldolase: tal (CIHUM_05995).
Step 10: From the product of step 8: Sedoheptulose 1,7-bisphosphate => Sedoheptulose 7-phosphate. Reaction R01845. No gene is listed for this step.
Step 11: Sedoheptulose 7-phosphate + D-Glyceraldehyde 3-phosphate <=> D-Ribose 5-phosphate + D-Xylulose 5-phosphate (R01641, EC 2.2.1.1). Catalysed by transketolase: tkt.
Step 12: D-Ribose 5-phosphate <=> D-Ribulose 5-phosphate (R01056, EC 5.3.1.6). Catalysed by ribose 5-phosphate isomerase B: rpiB (CIHUM_08705).
Step 13: From the product of step 11: D-Xylulose 5-phosphate => D-Ribulose 5-phosphate. D-Ribulose 5-phosphate <=> D-Xylulose 5-phosphate (R01529, EC 5.1.3.1). Catalysed by ribulose-phosphate 3-epimerase: rpe (CIHUM_06080).
Step 14: D-Ribulose 5-phosphate => D-Ribulose 1,5-bisphosphate. Reaction R01523. No gene is listed for this step.

Further reactions
  Oxaloacetate => (S)-Malate. (S)-Malate + NAD+ <=> Oxaloacetate + NADH + H+ (R00342, EC 1.1.1.37). Catalysed by malate dehydrogenase: mdh (CIHUM_08585).
